Organism: Mimulus guttatus
Source: MguttatusCyc enzyme list, placed on PMN pathways by enzyme name (computationally predicted pathway/genome database)

Reaction steps:
1. a 5,10-methenyltetrahydrofolate + H2O <=> an N10-formyltetrahydrofolate + H+ (EC 3.5.4.9)
   enzyme: methenyltetrahydrofolate cyclohydrolase, encoded by Migut.B01723, Migut.J00003, Migut.N01497
2. an N10-formyltetrahydrofolate + N1-(5-phospho-β-D-ribosyl)glycinamide => a tetrahydrofolate + N2-formyl-N1-(5-phospho-β-D-ribosyl)glycinamide + H+ (EC 2.1.2.2)
   enzyme: phosphoribosylglycinamide formyltransferase, encoded by Migut.M01387, Migut.H01601

Genes (5): Migut.B01723, Migut.J00003, Migut.N01497, Migut.M01387, Migut.H01601

This is the pathway tetrahydrofolate salvage from 5,10-methenyltetrahydrofolate

Identifier: PWY-6613
Synonyms: folic acid salvage; folate salvage; THF salvage
Pathway class: Folate Biosynthesis
Linked pathways: 5,6,7,8-tetrahydrofolate -> folate polyglutamylation
Evidence in the reference record: experimental

Summary (from the reference record of this pathway):
General Background

Tetrahydrofolate (vitamin B9) and its derivatives, commonly termed folates, are essential cofactors that facilitate the transfer of one-carbon units from donor molecules into important biosynthetic pathways leading to methionine, purine, and pyrimidine biosynthesis. Folates also mediate the interconversion of serine and glycine, play a role in histidine catabolism [PMID 11001804], and in plants are also involved in photorespiration, amino acid metabolism and chloroplastic protein biosynthesis [PMID 11960743] [PMID 12644692].

Folates are abundant in green leaves, and folic acid was initially isolated from a large amount (four tons) of spinach leaves. The name folate is derived from the Latin folium (leaf) [PMID 3067148].

Folates are modified by the addition of glutamate moieties conjugated one to another via a series of γ-glutamyl links to form an oligo-γ-glutamyl tail. The polyglutamylated forms are usually preferred by the enzymes that use folates since the turnover rate of those compounds is markedly increased [PMID 9190084]. In addition, in eukaryotic cells the glutamylated forms of folate facilitate the retention of the vitamin within the cell and its subcellular compartments [PMID 1916088].

tetrahydropteroyl mono-L-glutamate (H4PteGlu1) is merely the parent structure of this large family of coenzymes. Members of the family differ in the oxidation state of the pteridine ring, the character of the one-carbon substituent at the N5 and N10 positions (see folate transformations I), and the number of conjugated glutamate residues (see folate polyglutamylation).

About This Pathway

While plants and many microorganisms can synthesize folate coenzymes by the de novo synthesis pathway (see superpathway of tetrahydrofolate biosynthesis), many of them are also capable of salvaging folate from different varieties, such as the 5,10-methenyl form, or the 5- or 10-formyl forms. This pathway describes the conversion of pre-existing 5,10-methylene-tetrahydrofolate and N10-formyl-tetrahydrofolate to tetrahydrofolate.

As vertebrates are not able to synthesize folate in vivo, they are absolutely dependent on nutritional sources, making folate a vitamin. Food folates exist mainly as the polyglutamylated forms N5-methyl-tetrahydrofolate and N10-formyl-tetrahydrofolate (formyl-H4PteGlun) [PMID 405403]. The polyglutamyl folates are first hydrolyzed to monoglutamate forms by γ-glutamyl hydrolase, and subsequently metabolized into N5-methyl-tetrahydropteroyl mono-L-glutamate. More about that process is found at the pathway glutamate removal from folates.

Insufficient supply of the vitamin in vertebrates leads to anemia in adults, and has been shown to cause neural tube malformation in human embryos [PMID 11744531]. In addition, folate defficiency has been linked to a number of other birth defects, several types of cancer, dementia, affective disorders, Down's syndrom, and serious conditions affecting pregnancy outcome (for a review, see [PMID 11001804]).
